Purine and Pyrimidine Biosynthesis in Thermoanaerobacter wiegelii Rt8 B1
Subsystem of EMBL GEMs Thermoanaerobacter wiegelii Rt8 B1, a genome-scale metabolic model of Thermoanaerobacter wiegelii Rt8 B1. It holds 21 reactions and 26 genes.
The model file names no subsystems; reactions are grouped by the subsystem or pathway that their identifiers have in BiGG, VMH, KEGG or MetaCyc, so a group may be only a fragment of its pathway.

1. Adenylosuccinate synthase, EC 6.3.4.4
   L-Aspartate + GTP + IMP → N6-(1,2-Dicarboxyethyl)-AMP + GDP + 2 H+ + Phosphate  (cytosol)
   Genes: WP_014063759.1

2. Adenylsuccinate lyase, EC 4.3.2.2
   N6-(1,2-Dicarboxyethyl)-AMP ⇌ AMP + Fumarate  (cytosol)
   Genes: WP_014062869.1

3. Adenylosuccinate lyase, EC 4.3.2.2
   (S)-2-[5-Amino-1-(5-phospho-D-ribosyl)imidazole-4-carboxamido]succinate ⇌ 5-Amino-1-(5-Phospho-D-ribosyl)imidazole-4-carboxamide + Fumarate  (cytosol)
   Genes: WP_014062869.1

4. Phosphoribosylaminoimidazolecarboxamide formyltransferase, EC 2.1.2.3
   10-Formyltetrahydrofolate + 5-Amino-1-(5-Phospho-D-ribosyl)imidazole-4-carboxamide ⇌ 5-Formamido-1-(5-phospho-D-ribosyl)imidazole-4-carboxamide + 5,6,7,8-Tetrahydrofolate  (cytosol)
   Genes: WP_014062443.1

5. Phosphoribosylglycinamide formyltransferase, EC 2.1.2.2
   10-Formyltetrahydrofolate + N1-(5-Phospho-D-ribosyl)glycinamide ⇌ N2-Formyl-N1-(5-phospho-D-ribosyl)glycinamide + H+ + 5,6,7,8-Tetrahydrofolate  (cytosol)
   Genes: WP_014062442.1

6. Phosphoribosylaminoimidazole carboxylase (mutase rxn), EC 5.4.99.18
   5-amino-1-(5-phospho-D-ribosyl)imidazole-4-carboxylate ⇌ 5-phosphoribosyl-5-carboxyaminoimidazole  (cytosol)
   Genes: WP_014062591.1

7. Aspartate carbamoyltransferase, EC 2.1.3.2
   L-Aspartate + Carbamoyl phosphate → N-Carbamoyl-L-aspartate + H+ + Phosphate  (cytosol)
   Genes: WP_014062976.1

8. Dihydroorotase, EC 3.5.2.3
   (S)-Dihydroorotate + H2O ⇌ N-Carbamoyl-L-aspartate + H+  (cytosol)
   Genes: WP_003870301.1 or WP_014062396.1 or WP_014062975.1

9. CTP synthase (glutamine), EC 6.3.4.2
   ATP + L-Glutamine + H2O + UTP → ADP + CTP + L-Glutamate + 2 H+ + Phosphate  (cytosol)
   Genes: WP_014063709.1

10. Dihydroorotic acid (menaquinone-8)
   (S)-Dihydroorotate + Menaquinone 8 → Menaquinol 8 + Orotate  (cytosol)
   Genes: WP_014062972.1 and WP_014062973.1

11. Orotate phosphoribosyltransferase, EC 2.4.2.10
   Orotidine 5'-phosphate + Diphosphate ⇌ Orotate + 5-Phospho-alpha-D-ribose 1-diphosphate  (cytosol)
   Genes: WP_014062360.1 or WP_039931432.1

12. Glutamine phosphoribosyldiphosphate amidotransferase, EC 2.4.2.14
   L-Glutamine + H2O + 5-Phospho-alpha-D-ribose 1-diphosphate → L-Glutamate + Diphosphate + 5-Phospho-beta-D-ribosylamine  (cytosol)
   Genes: WP_014062440.1

13. Phosphoribosylglycinamide synthase, EC 6.3.4.13
   ATP + Glycine + 5-Phospho-beta-D-ribosylamine ⇌ ADP + N1-(5-Phospho-D-ribosyl)glycinamide + H+ + Phosphate  (cytosol)
   Genes: WP_014062444.1

14. IMP dehydrogenase, EC 1.1.1.205
   H2O + IMP + Nicotinamide adenine dinucleotide → H+ + Nicotinamide adenine dinucleotide - reduced + Xanthosine 5'-phosphate  (cytosol)
   Genes: WP_003870521.1 or WP_014062434.1 or WP_014063601.1

15. GMP synthase, EC 6.3.5.2
   ATP + Ammonium + Xanthosine 5'-phosphate → AMP + GMP + 2 H+ + Diphosphate  (cytosol)
   Genes: WP_003871271.1 or WP_014062467.1

16. Guanylate kinase  GMPdATP, EC 2.7.4.8
   DATP + GMP ⇌ DADP + GDP  (cytosol)
   Genes: WP_014062960.1

17. GMP synthase, EC 6.3.5.2
   ATP + L-Glutamine + H2O + Xanthosine 5'-phosphate → AMP + L-Glutamate + GMP + 2 H+ + Diphosphate  (cytosol)
   Genes: WP_003871271.1 or WP_014062435.1 or WP_014062467.1

18. Orotidine-5'-phosphate decarboxylase, EC 4.1.1.23
   H+ + Orotidine 5'-phosphate → CO2 + UMP  (cytosol)
   Genes: WP_014062974.1

19. Phosphoribosylaminoimidazole synthase, EC 6.3.3.1
   ATP + 2-(Formamido)-N1-(5-phospho-D-ribosyl)acetamidine → ADP + 5-amino-1-(5-phospho-D-ribosyl)imidazole + 2 H+ + Phosphate  (cytosol)
   Genes: WP_014062441.1

20. Phosphoribosylaminoimidazole carboxylase, EC 6.3.4.18
   5-amino-1-(5-phospho-D-ribosyl)imidazole + ATP + Bicarbonate → 5-phosphoribosyl-5-carboxyaminoimidazole + ADP + H+ + Phosphate  (cytosol)
   Genes: WP_014062591.1

21. Phosphoribosylaminoimidazolesuccinocarboxamide synthase, EC 6.3.2.6
   5-amino-1-(5-phospho-D-ribosyl)imidazole-4-carboxylate + L-Aspartate + ATP → (S)-2-[5-Amino-1-(5-phospho-D-ribosyl)imidazole-4-carboxamido]succinate + ADP + H+ + Phosphate  (cytosol)
   Genes: WP_014062437.1